Glycerophospholipid metabolism in Sulfurimonas autotrophica DSM 16294

Class: Membrane lipid metabolism. Proteins placed by automatic annotation (unreviewed entries).

Member: glycerol-3-phosphate dehydrogenase [NAD(P)(+)] (EC 1.1.1.94); glycerol-3-phosphate dehydrogenase (NAD(+)) (EC 1.1.1.8). Genes: gpsA (Saut_1429, E0UUA1)
  sn-glycerol 3-phosphate + NAD(+) = dihydroxyacetone phosphate + NADH + H(+) [RHEA:11092]
  sn-glycerol 3-phosphate + NADP(+) = dihydroxyacetone phosphate + NADPH + H(+) [RHEA:11096]
